Organism: Carpediemonas membranifera. Proteins placed by automatic annotation (unreviewed entries).

Other members. Genes: J8273_6556 (A0A8J6E2D6)

Pathway: protein neddylation (protein modification) in Carpediemonas membranifera.
